# RNA processing > mRNA sequestration > mRNA-binding regulatory factor (UBP1)

Organism: Coffea canephora
Source: MapMan bin assignment (PLAZA 5.0)

Genes assigned to this bin (2):
- Cc00_g22720
- Cc04_g01060

Identifier: 16.8.3
Parent bin: RNA processing > mRNA sequestration
